EMBL GEMs Lactobacillus coryniformis subsp coryniformis KCTC 3167 DSM 20001: Transport, Outer Membrane Porin
Organism: Lactobacillus coryniformis subsp coryniformis KCTC 3167 DSM 20001
36 reactions and 1 gene.
The model file names no subsystems; reactions are grouped by the subsystem or pathway that their identifiers have in BiGG, VMH, KEGG or MetaCyc, so a group may be only a fragment of its pathway.

reaction | equation | compartment | EC | gene rule | PMID
3PEPTtex: LalaDgluMdap (tripeptide) transport via diffusion (extracellular to periplasm) | L-alanine-D-glutamate-meso-2,6-diaminoheptanedioate [extracellular space] <=> L-alanine-D-glutamate-meso-2,6-diaminoheptanedioate [periplasm] | several | - | - | -
4PEPTtex: LalaDgluMdapDala (pentapeptide) transport via diffusion (extracellular to periplasm) | L-alanine-D-glutamate-meso-2,6-diaminoheptanedioate-D-alanine [extracellular space] <=> L-alanine-D-glutamate-meso-2,6-diaminoheptanedioate-D-alanine [periplasm] | several | - | - | -
5DGLCNtex: 5-Dehydro-D-gluconate transport via diffusion (extracellular to periplasm) | 5-Dehydro-D-gluconate [extracellular space] <=> 5-Dehydro-D-gluconate [periplasm] | several | - | - | -
ACMUMtex: N-acetylmuramate transport via diffusion (extracellular to periplasm) | N-Acetylmuramate [extracellular space] => N-Acetylmuramate [periplasm] | several | - | - | -
ALAtex: L-alanine transport via diffusion (extracellular to periplasm) | L-Alanine [extracellular space] <=> L-Alanine [periplasm] | several | - | - | -
ANHGMtex: GlcNAc-anhMurNAc transport via diffusion (extracellular to periplasm) | N-Acetyl-D-glucosamine(anhydrous)N-Acetylmuramic acid [extracellular space] <=> N-Acetyl-D-glucosamine(anhydrous)N-Acetylmuramic acid [periplasm] | several | - | - | -
ARGtex: L-arginine transport via diffusion (extracellular to periplasm) | L-Arginine [extracellular space] <=> L-Arginine [periplasm] | several | - | - | -
ASPtex: L-aspartate transport via diffusion (extracellular to periplasm) | L-Aspartate [extracellular space] <=> L-Aspartate [periplasm] | several | - | - | -
BALAtex: Beta-alanine transport via diffusion (extracellular to periplasm) | Beta-Alanine [extracellular space] <=> Beta-Alanine [periplasm] | several | - | - | -
CA2tex: Calcium (Ca+2) transport via diffusion (extracellular to periplasm) | Calcium [extracellular space] <=> Calcium [periplasm] | several | 3.6.3.8 | - | -
CD2tex: Cadmium (Cd+2) transport via diffusion (extracellular to periplasm) | Cadmium [extracellular space] <=> Cadmium [periplasm] | several | - | - | -
CLBtex: Cellobiose transport transport via diffusion extracellular to periplasm | Cellobiose [extracellular space] <=> Cellobiose [periplasm] | several | - | WP_010011973.1 | -
CLBtpp: Cellobiose transport via permease | Cellobiose [periplasm] => Cellobiose [cytosol] | several | - | - | -
CLtex: Chloride (Cl-1) transport via diffusion (extracellular to periplasm) | Chloride [extracellular space] <=> Chloride [periplasm] | several | - | - | -
COBALT2tex: Cobalt (Co+2) transport via diffusion (extracellular to periplasm) | Co2+ [extracellular space] <=> Co2+ [periplasm] | several | - | - | -
CRNtex: L-carnitine transport via diffusion (extracellular to periplasm) | L-Carnitine [extracellular space] <=> L-Carnitine [periplasm] | several | - | - | -
CUtex: Copper (Cu+1) transport via diffusion (extracellular to periplasm) | Cu+ [extracellular space] <=> Cu+ [periplasm] | several | - | - | -
CYStex: L-cysteine transport via diffusion (extracellular to periplasm) | L-Cysteine [extracellular space] <=> L-Cysteine [periplasm] | several | - | - | -
DARBtex: D-arabinose transport via diffusion (extracellular to periplasm) | D Arabinose [extracellular space] <=> D Arabinose [periplasm] | several | - | WP_010011973.1 | -
DSERtex: D-serine transport via diffusion (extracellular to periplasm) | D-Serine [extracellular space] <=> D-Serine [periplasm] | several | - | - | -
FRUtex: D-fructose transport via diffusion (extracellular to periplasm) | D-Fructose [extracellular space] <=> D-Fructose [periplasm] | several | - | - | -
GLYC3Ptex: Glycerol-3-phosphate transport via diffusion (extracellular to periplasm) | Glycerol 3-phosphate [extracellular space] <=> Glycerol 3-phosphate [periplasm] | several | - | - | -
GLYtex: Glycine transport via diffusion (extracellular to periplasm) | Glycine [extracellular space] <=> Glycine [periplasm] | several | - | - | -
H2Otex: H2O transport via diffusion (extracellular to periplasm) | H2O [extracellular space] <=> H2O [periplasm] | several | - | none (spontaneous) | -
HPPPNtex: 3-(3-hydroxyphenyl)propionate transport via diffusion (extracellular to periplasm) | 3-(3-hydroxy-phenyl)propionate [extracellular space] <=> 3-(3-hydroxy-phenyl)propionate [periplasm] | several | - | - | -
ICITtex: Citrate transport via diffusion extracellular to periplasm | Isocitrate [extracellular space] <=> Isocitrate [periplasm] | several | - | - | -
IDONtex: L-idonate transport via diffusion (extracellular to periplasm) | L-Idonate [extracellular space] <=> L-Idonate [periplasm] | several | - | - | -
LYXtex: L-Lyxose transport via diffusion (extracellular to periplasm) | L-Lyxose [extracellular space] <=> L-Lyxose [periplasm] | several | - | - | -
MELIBtex: Melibiose transport via diffusion (extracellular to periplasm) | Melibiose [extracellular space] <=> Melibiose [periplasm] | several | - | - | -
MG2tex: Magnesium (Mg+2) transport via diffusion (extracellular to periplasm) | Magnesium [extracellular space] <=> Magnesium [periplasm] | several | - | - | -
MMETtex: S-methyl-L-methionine transport via diffusion (extracellular to periplasm) | S-Methyl-L-methionine [extracellular space] <=> S-Methyl-L-methionine [periplasm] | several | - | - | -
N2Otex: Nitrious oxide transport via diffusion (extracellular to periplasm) | Nitrous oxide [extracellular space] <=> Nitrous oxide [periplasm] | several | - | - | -
NH4tex: Ammonia transport via diffusion (extracellular to periplasm) | Ammonium [extracellular space] <=> Ammonium [periplasm] | several | - | none (spontaneous) | -
RAFFtex: Raffinose transport transport via diffusion extracellular to periplasm | Raffinose [extracellular space] <=> Raffinose [periplasm] | several | - | WP_010011973.1 | -
SERtex: L-serine transport via diffusion (extracellular to periplasm) | L-Serine [extracellular space] <=> L-Serine [periplasm] | several | - | - | -
SKMtex: Shikimate transport via diffusion (extracellular to periplasm) | Shikimate [extracellular space] <=> Shikimate [periplasm] | several | - | - | -